GMP biosynthesis in Schleiferia thermophila

Class: Purine metabolism. Proteins placed by automatic annotation (unreviewed entries).

Sub-pathway: GMP from XMP (L-Gln route)
Step 1 of 1: GMP synthase (glutamine-hydrolyzing) (EC 6.3.5.2). Genes: guaA (DES35_101671, A0A369AAQ6)
  XMP + L-glutamine + ATP + H2O = GMP + L-glutamate + AMP + diphosphate + 2 H(+) [RHEA:11680]
